Pathway: Histidine metabolism - Streptomyces incarnatus
KEGG pathway sinn00340
Organism: Streptomyces incarnatus (Prokaryotes > Bacteria > Actinomycetota > Streptomyces)
Genes are placed on KEGG's reference pathway by orthology. The organism may not use every step.
Class: Metabolism > Amino acid metabolism

Histidine biosynthesis, PRPP => histidine (module M00026, complete in this genome)
1) 5-Phospho-alpha-D-ribose 1-diphosphate <=> 1-(5-Phospho-D-ribosyl)-ATP. 1-(5-Phospho-D-ribosyl)-ATP + Diphosphate <=> ATP + 5-Phospho-alpha-D-ribose 1-diphosphate (R01071, EC 2.4.2.17). Catalysed by ATP phosphoribosyltransferase: ABB07_31630.
2) 1-(5-Phospho-D-ribosyl)-ATP => Phosphoribosyl-AMP. 1-(5-Phospho-D-ribosyl)-ATP + H2O <=> Phosphoribosyl-AMP + Diphosphate (R04035, EC 3.6.1.31). Catalysed by phosphoribosyl-ATP pyrophosphohydrolase: hisE (ABB07_31625).
3) Phosphoribosyl-AMP => 5-(5-Phospho-D-ribosylaminoformimino)-1-(5-phosphoribosyl)-imidazole-4-carboxamide. Phosphoribosyl-AMP + H2O <=> 5-(5-Phospho-D-ribosylaminoformimino)-1-(5-phosphoribosyl)-imidazole-4-carboxamide (R04037, EC 3.5.4.19). Catalysed by phosphoribosyl-AMP cyclohydrolase: ABB07_28140.
4) 5-(5-Phospho-D-ribosylaminoformimino)-1-(5-phosphoribosyl)-imidazole-4-carboxamide <=> N-(5'-Phospho-D-1'-ribulosylformimino)-5-amino-1-(5''-phospho-D-ribosyl)-4-imidazolecarboxamide (R04640, EC 5.3.1.16). Catalysed by phosphoribosyl isomerase A: ABB07_28110.
5) N-(5'-Phospho-D-1'-ribulosylformimino)-5-amino-1-(5''-phospho-D-ribosyl)-4-imidazolecarboxamide => D-erythro-1-(Imidazol-4-yl)glycerol 3-phosphate. N-(5'-Phospho-D-1'-ribulosylformimino)-5-amino-1-(5''-phospho-D-ribosyl)-4-imidazolecarboxamide + L-Glutamine <=> D-erythro-1-(Imidazol-4-yl)glycerol 3-phosphate + 1-(5'-Phosphoribosyl)-5-amino-4-imidazolecarboxamide + L-Glutamate (R04558, EC 4.3.2.10). Catalysed by imidazole glycerol-phosphate synthase subunit HisF: ABB07_28120; imidazole glycerol-phosphate synthase subunit HisH: ABB07_28105.
6) D-erythro-1-(Imidazol-4-yl)glycerol 3-phosphate => 3-(Imidazol-4-yl)-2-oxopropyl phosphate. D-erythro-1-(Imidazol-4-yl)glycerol 3-phosphate <=> 3-(Imidazol-4-yl)-2-oxopropyl phosphate + H2O (R03457, EC 4.2.1.19). Catalysed by imidazoleglycerol-phosphate dehydratase: ABB07_28095.
7) 3-(Imidazol-4-yl)-2-oxopropyl phosphate <=> L-Histidinol phosphate. L-Histidinol phosphate + 2-Oxoglutarate <=> 3-(Imidazol-4-yl)-2-oxopropyl phosphate + L-Glutamate (R03243, EC 2.6.1.9). Catalysed by histidinol-phosphate aminotransferase: ABB07_19340, ABB07_28090, ABB07_29205, ABB07_33750.
8) L-Histidinol phosphate => L-Histidinol. L-Histidinol phosphate + H2O <=> L-Histidinol + Orthophosphate (R03013, EC 3.1.3.15). Catalysed by histidinol-phosphatase: ABB07_13070.
9) L-Histidinol => L-Histidinal. L-Histidinol + NAD+ <=> L-Histidinal + NADH + H+ (R03012, EC 1.1.1.23). Catalysed by histidinol dehydrogenase: ABB07_28085.
10) L-Histidinal => L-Histidine. L-Histidinal + H2O + NAD+ <=> L-Histidine + NADH + H+ (R01163, EC 1.1.1.23). Catalysed by histidinol dehydrogenase: ABB07_28085.

Ergothioneine biosynthesis, bacteria, histidine => ergothioneine (module M01062, partly present)
1) L-Glutamate + L-Cysteine => gamma-L-Glutamyl-L-cysteine. ATP + L-Glutamate + L-Cysteine <=> ADP + Orthophosphate + gamma-L-Glutamyl-L-cysteine (R00894, EC 6.3.2.2). Catalysed by glutamate---cysteine ligase: ABB07_03745.
2) New starting compound: L-Histidine => Hercynine. L-Histidine + 3 S-Adenosyl-L-methionine + H+ <=> Hercynine + 3 S-Adenosyl-L-homocysteine (R01169, EC 2.1.1.44). Catalysed by L-histidine Nalpha-methyltransferase: ABB07_03760.
3) gamma-L-Glutamyl-L-cysteine + Hercynine => gamma-L-Glutamyl-S-(hercyn-2-yl)-L-cysteine S-oxide. Hercynine + gamma-L-Glutamyl-L-cysteine + Oxygen <=> gamma-L-Glutamyl-S-(hercyn-2-yl)-L-cysteine S-oxide + H2O (R11013, EC 1.14.99.50). Catalysed by gamma-glutamyl hercynylcysteine S-oxide synthase: ABB07_03750.
4) gamma-L-Glutamyl-S-(hercyn-2-yl)-L-cysteine S-oxide => S-(Hercyn-2-yl)-L-cysteine S-oxide. gamma-L-Glutamyl-S-(hercyn-2-yl)-L-cysteine S-oxide + H2O <=> S-(Hercyn-2-yl)-L-cysteine S-oxide + L-Glutamate (R11021, EC 3.5.1.118). Catalysed by gamma-glutamyl hercynylcysteine S-oxide hydrolase: ABB07_03755.
5) S-(Hercyn-2-yl)-L-cysteine S-oxide => Ergothioneine. Reaction R11023. No gene is listed for this step.

Histidine degradation, histidine => N-formiminoglutamate => glutamate (module M00045, partly present)
1) L-Histidine => Urocanate. L-Histidine <=> Urocanate + Ammonia (R01168, EC 4.3.1.3). Catalysed by histidine ammonia-lyase: ABB07_14285, ABB07_22515.
2) Urocanate => 4-Imidazolone-5-propanoate. 4-Imidazolone-5-propanoate <=> Urocanate + H2O (R02914, EC 4.2.1.49). Catalysed by urocanate hydratase: ABB07_22555.
3) 4-Imidazolone-5-propanoate => N-Formimino-L-glutamate. 4-Imidazolone-5-propanoate + H2O <=> N-Formimino-L-glutamate (R02288, EC 3.5.2.7). Catalysed by imidazolonepropionase: ABB07_22570.
4) N-Formimino-L-glutamate => N-Formyl-L-glutamate. Reaction R02286. No gene is listed for this step.
5) N-Formyl-L-glutamate => L-Glutamate. Reaction R00525. No gene is listed for this step.

Further reactions
Imidazole-4-acetaldehyde => Imidazole-4-acetate. Imidazole-4-acetaldehyde + NAD+ + H2O <=> Imidazole-4-acetate + NADH + H+ (R04065, EC 1.2.1.3). Catalysed by aldehyde dehydrogenase (NAD+): ABB07_14390, ABB07_17185, ABB07_26725, ABB07_30080, ABB07_34795, ABB07_37995.
N-Methylhistamine => Methylimidazole acetaldehyde. N-Methylhistamine + H2O + Oxygen <=> Methylimidazole acetaldehyde + Ammonia + Hydrogen peroxide (R04674, EC 1.4.3.4). Catalysed by monoamine oxidase: ABB07_37305.

Modules complete in this genome
Histidine biosynthesis, PRPP => histidine (M00026)
